L-arginine biosynthesis in Aliiruegeria lutimaris

Class: Amino-acid biosynthesis. Proteins placed by automatic annotation (unreviewed entries).

Sub-pathway: N(2)-acetyl-L-ornithine from L-glutamate
Step 1 of 4: amino-acid N-acetyltransferase (EC 2.3.1.1); glutamate N-acetyltransferase (EC 2.3.1.35). Genes: argJ (SAMN04488026_100785, A0A1G8NK79)
  L-glutamate + acetyl-CoA = N-acetyl-L-glutamate + CoA + H(+) [RHEA:24292]
  N(2)-acetyl-L-ornithine + L-glutamate = N-acetyl-L-glutamate + L-ornithine [RHEA:15349]
Step 2 of 4: acetylglutamate kinase (EC 2.7.2.8). Genes: argB (SAMN04488026_10676, A0A1G9H7W4)
  N-acetyl-L-glutamate + ATP = N-acetyl-L-glutamyl 5-phosphate + ADP [RHEA:14629]
Step 3 of 4: N-acetyl-gamma-glutamyl-phosphate reductase (EC 1.2.1.38). Genes: argC (SAMN04488026_103235, A0A1G8ZIT0)
  N-acetyl-L-glutamate 5-semialdehyde + phosphate + NADP(+) = N-acetyl-L-glutamyl 5-phosphate + NADPH + H(+) [RHEA:21588]
Step 4 of 4: acetylornithine transaminase (EC 2.6.1.11). Genes: argD (SAMN04488026_107315, A0A1G9IB43)
  N(2)-acetyl-L-ornithine + 2-oxoglutarate = N-acetyl-L-glutamate 5-semialdehyde + L-glutamate [RHEA:18049]

Sub-pathway: carbamoyl phosphate from bicarbonate
Step 1 of 1: carbamoyl-phosphate synthase (glutamine-hydrolyzing) (EC 6.3.5.5). Genes: carA (SAMN04488026_101613, A0A1G8T136)
  hydrogencarbonate + L-glutamine + 2 ATP + H2O = carbamoyl phosphate + L-glutamate + 2 ADP + phosphate + 2 H(+) [RHEA:18633]
  L-glutamine + H2O = L-glutamate + NH4(+) [RHEA:15889]
Step 1 of 1: carbamoyl-phosphate synthase (glutamine-hydrolyzing) (EC 6.3.5.5); carbamoyl-phosphate synthase (ammonia) (EC 6.3.4.16). Genes: carB (SAMN04488026_100685, A0A1G8MY39)
  hydrogencarbonate + L-glutamine + 2 ATP + H2O = carbamoyl phosphate + L-glutamate + 2 ADP + phosphate + 2 H(+) [RHEA:18633]
  hydrogencarbonate + NH4(+) + 2 ATP = carbamoyl phosphate + 2 ADP + phosphate + 2 H(+) [RHEA:18029]

Sub-pathway: L-arginine from L-ornithine and carbamoyl phosphate
Step 2 of 3: argininosuccinate synthase (EC 6.3.4.5). Genes: argG (SAMN04488026_100765, A0A1G8NGY0)
  L-citrulline + L-aspartate + ATP = 2-(N(omega)-L-arginino)succinate + AMP + diphosphate + H(+) [RHEA:10932]
Step 3 of 3: argininosuccinate lyase (EC 4.3.2.1). Genes: argH (SAMN04488026_100876, A0A1G8P689)
  2-(N(omega)-L-arginino)succinate = fumarate + L-arginine [RHEA:24020]
